A KEGG organism pathway
Organism: Thermosipho sp. 1070 (Prokaryotes > Bacteria > Thermotogota > Thermosipho)
Derived from the reference map by orthology, which does not show that the pathway is active here.

[Reactions]
  Benzamide => Benzoate. Benzamide + H2O <=> Benzoate + Ammonia (R05590, EC 3.5.1.4). Catalysed by amidase: Y592_00650.
  3-Hydroxy-5-oxohexanoate => 3-Hydroxy-5-oxohexanoyl-CoA. 3-Hydroxy-5-oxohexanoate + Acetyl-CoA <=> 3-Hydroxy-5-oxohexanoyl-CoA + Acetate (R07832, EC 2.8.3.8). Catalysed by acetate CoA/acetoacetate CoA-transferase alpha subunit: Y592_06585; acetate CoA/acetoacetate CoA-transferase beta subunit: Y592_06580.

This pathway is Aminobenzoate degradation - Thermosipho sp. 1070.
KEGG pathway ther00627
Class: Metabolism > Xenobiotics biodegradation and metabolism
